A KEGG organism pathway
Organism: Vitreoscilla massiliensis (Prokaryotes > Bacteria > Betaproteobacteria > Vitreoscilla)
Genes are placed on KEGG's reference pathway by orthology. The organism may not use every step.
Only part of this genome's gene assignments is listed here.

[Reactions]
alpha-Aminopropiononitrile => Alanine. alpha-Aminopropiononitrile + 2 H2O <=> Alanine + Ammonia (R03542, EC 3.5.5.1). Catalysed by nitrilase: LVJ82_03530.
gamma-Amino-gamma-cyanobutanoate => Glutamate. gamma-Amino-gamma-cyanobutanoate + 2 H2O <=> Glutamate + Ammonia (R01887, EC 3.5.5.1). Catalysed by nitrilase: LVJ82_03530.
3-Cyano-L-alanine => gamma-Glutamyl-beta-cyanoalanine. 3-Cyano-L-alanine + L-Glutamate <=> gamma-Glutamyl-beta-cyanoalanine + H2O (R03970, EC 2.3.2.2). Catalysed by gamma-glutamyltranspeptidase / glutathione hydrolase: ggt (LVJ82_01320), ggt (LVJ82_07995).
3-Aminopropiononitrile => gamma-Glutamyl-beta-aminopropiononitrile. 3-Aminopropiononitrile + L-Glutamate <=> gamma-Glutamyl-beta-aminopropiononitrile + H2O (R03971, EC 2.3.2.2). Catalysed by gamma-glutamyltranspeptidase / glutathione hydrolase: ggt.
Glycine <=> L-Serine. 5,10-Methylenetetrahydrofolate + Glycine + H2O <=> Tetrahydrofolate + L-Serine (R00945, EC 2.1.2.1). Catalysed by glycine hydroxymethyltransferase: LVJ82_13750.

The pathway described above: Cyanoamino acid metabolism - Vitreoscilla massiliensis
KEGG pathway vms00460
Class: Metabolism > Metabolism of other amino acids
